Methane metabolism - Petrotoga mobilis
KEGG pathway pmo00680
Organism: Petrotoga mobilis (Prokaryotes > Bacteria > Thermotogota > Petrotoga)
Derived from the reference map by orthology, which does not show that the pathway is active here.
Class: Metabolism > Energy metabolism

[Formaldehyde assimilation, ribulose monophosphate pathway (module M00345, partly present)]
(1) D-Ribulose 5-phosphate + Formaldehyde => D-arabino-Hex-3-ulose 6-phosphate. Reaction R05338. No gene is listed for this step.
(2) D-arabino-Hex-3-ulose 6-phosphate => D-Fructose 6-phosphate. Reaction R05339. No gene is listed for this step.
(3) D-Fructose 6-phosphate => D-Fructose 1,6-bisphosphate. ATP + D-Fructose 6-phosphate <=> ADP + D-Fructose 1,6-bisphosphate (R00756, EC 2.7.1.11). Catalysed by 6-phosphofructokinase 1: Pmob_1916; 6-phosphofructokinase 2: Pmob_1788; ATP-dependent phosphofructokinase / diphosphate-dependent phosphofructokinase: Pmob_1767, Pmob_0993.
(4) D-Fructose 1,6-bisphosphate <=> D-Glyceraldehyde 3-phosphate. D-Fructose 1,6-bisphosphate <=> Glycerone phosphate + D-Glyceraldehyde 3-phosphate (R01068, EC 4.1.2.13). Catalysed by fructose 1,6-bisphosphate aldolase/phosphatase: Pmob_1538; fructose-bisphosphate aldolase, class II: Pmob_0646.

[Further reactions]
* Glycine => L-Serine. 5,10-Methylenetetrahydrofolate + Glycine + H2O <=> Tetrahydrofolate + L-Serine (R00945, EC 2.1.2.1). Catalysed by glycine hydroxymethyltransferase: Pmob_1468.
* D-Glycerate => 2-Phospho-D-glycerate. D-Glycerate + ATP <=> 2-Phospho-D-glycerate + ADP (R08572, EC 2.7.1.165). Catalysed by glycerate 2-kinase: Pmob_0534.
* 2-Phospho-D-glycerate <=> Phosphoenolpyruvate. 2-Phospho-D-glycerate <=> Phosphoenolpyruvate + H2O (R00658, EC 4.2.1.11). Catalysed by enolase 1/2/3: Pmob_1722.
* Acetate <=> Acetyl phosphate. ATP + Acetate <=> ADP + Acetyl phosphate (R00315, EC 2.7.2.1). Catalysed by acetate kinase: Pmob_0647, Pmob_0732.
* (2R)-O-Phospho-3-sulfolactate => (2R)-3-Sulfolactate. (2R)-O-Phospho-3-sulfolactate + H2O <=> (2R)-3-Sulfolactate + Orthophosphate (R05789, EC 3.1.3.71). Catalysed by 2-phosphosulfolactate phosphatase: Pmob_0044.
* D-Fructose 1,6-bisphosphate => D-Fructose 6-phosphate. D-Fructose 1,6-bisphosphate + H2O <=> D-Fructose 6-phosphate + Orthophosphate (R00762, EC 3.1.3.11). Catalysed by fructose 1,6-bisphosphate aldolase/phosphatase: Pmob_1538; fructose-1,6-bisphosphatase II: Pmob_0740.
* O-Phospho-L-serine => L-Serine. O-Phospho-L-serine + H2O <=> L-Serine + Orthophosphate (R00582, EC 3.1.3.3). Catalysed by phosphoserine phosphatase: Pmob_0045.
* L-Serine => 5,10-Methylenetetrahydromethanopterin. L-Serine + 5,6,7,8-Tetrahydromethanopterin <=> 5,10-Methylenetetrahydromethanopterin + Glycine + H2O (R09099, EC 2.1.2.1). Catalysed by glycine hydroxymethyltransferase: Pmob_1468.
* 2-Phospho-D-glycerate <=> 3-Phospho-D-glycerate (R01518, EC 5.4.2.12). Catalysed by 2,3-bisphosphoglycerate-independent phosphoglycerate mutase: Pmob_0139.
* Acetyl-CoA => Pyruvate. 2 Reduced ferredoxin + Acetyl-CoA + CO2 + 2 H+ <=> 2 Oxidized ferredoxin + Pyruvate + CoA (R01196, EC 1.2.7.1). Catalysed by pyruvate ferredoxin oxidoreductase alpha subunit: Pmob_0585; pyruvate ferredoxin oxidoreductase beta subunit: Pmob_0584; pyruvate ferredoxin oxidoreductase delta subunit: Pmob_0586; pyruvate ferredoxin oxidoreductase gamma subunit: Pmob_0587.
